Organism: Mariprofundus erugo. Proteins placed by automatic annotation (unreviewed entries).

Member: anhydro-N-acetylmuramic acid kinase (EC 2.7.1.170). Genes: anmK (FEF65_12795, A0A5R9GKK6)
  1,6-anhydro-N-acetyl-beta-muramate + ATP + H2O = N-acetyl-D-muramate 6-phosphate + ADP + H(+) [RHEA:24952]

Pathway: peptidoglycan recycling (cell wall biogenesis) in Mariprofundus erugo.
